Organism: Oropetium thomaeum
Source: MapMan bin assignment (PLAZA 5.0)

Genes assigned to this bin (4):
Ot_Chr7_gn38113, Ot_Chr6_g01766, Ot_Chr5_g03441, Ot_Chr3_g18570

MapMan bin: Protein biosynthesis > translation initiation > Pre-Initiation Complex (PIC) module > eIF1 PIC assembly factor activity > assembly factor (eIF1)
Identifier: 17.4.1.1.1
Parent bin: Protein biosynthesis > translation initiation > Pre-Initiation Complex (PIC) module > eIF1 PIC assembly factor activity
